Entner-Doudoroff pathway in Saccharopolyspora spinosa

Class: Carbohydrate metabolism. Proteins placed by automatic annotation (unreviewed entries).

Member: phosphogluconate dehydratase (EC 4.2.1.12). Genes: edd (A8926_2890, A0A2N3XX41)
  6-phospho-D-gluconate = 2-dehydro-3-deoxy-6-phospho-D-gluconate + H2O [RHEA:17277]
